L-cysteine biosynthesis in Lutibacter flavus

Class: Amino-acid biosynthesis. Proteins placed by automatic annotation (unreviewed entries).

Sub-pathway: L-cysteine from L-serine
Step 2 of 2: cysteine synthase (EC 2.5.1.47). Genes: SAMN04488111_3162 (A0A238Z9E6)
  O-acetyl-L-serine + hydrogen sulfide = L-cysteine + acetate [RHEA:14829]
